Folate biosynthesis in Eubacterium eligens ATCC 27750

Genome GCF_000146185.1 (Clostridia); 3 of 9 orthologous groups present.

- FolE, GTP cyclohydrolase I (COG0302; EC 3.5.4.16): EUBELI_RS11010 (WP_041689039.1, 190 aa)
- FolC, Folylpolyglutamate synthase/Dihydrofolate synthase (COG0285; EC 6.3.2.12;EC 6.3.2.17): EUBELI_RS07750 (WP_012739838.1, 427 aa)
- FolA, Dihydrofolate reductase (COG0262; EC 1.5.1.3): EUBELI_RS06160 (WP_012739502.1, 162 aa), EUBELI_RS08565 (WP_012740003.1, 157 aa)
Not found in this genome: FolE2 (COG1469), NIF3 (COG0327), PhoA (COG1785), FolB (COG1539), FolK (COG0801), FolP (COG0294)
